# Base excision repair - Agrobacterium sp. 33MFTa1.1
KEGG pathway agt03410
Organism: Agrobacterium sp. 33MFTa1.1 (Prokaryotes > Bacteria > Alphaproteobacteria > Agrobacterium)
Projected from a reference pathway through KEGG orthologs, so not all of it need apply to this organism.
Class: Genetic Information Processing > Replication and repair

## Genes
  nth (EYD00_15205): endonuclease III [K10773; EC 3.2.2.-, 4.2.99.18]
  EYD00_10305: uracil-DNA glycosylase [K03648; EC 3.2.2.27]
  mutY (EYD00_02230): A/G-specific adenine glycosylase [K03575; EC 3.2.2.31]
  EYD00_21110: DNA-3-methyladenine glycosylase [K03652; EC 3.2.2.21]
  mutM (EYD00_13820): bifunctional DNA-formamidopyrimidine glycosylase/DNA-(apurinic or apyrimidinic site) lyase [K10563; EC 3.2.2.23, 4.2.99.18]
  EYD00_16650: DNA-3-methyladenine glycosylase 2 family protein [K01247; EC 3.2.2.21]
  EYD00_01575: DNA-3-methyladenine glycosylase I [K01246; EC 3.2.2.20]
  EYD00_08980: DUF4130 domain-containing protein [K21929; EC 3.2.2.27]
  EYD00_03260: uracil-DNA glycosylase [K21929; EC 3.2.2.27]
  xth (EYD00_06620): exodeoxyribonuclease III [K01142; EC 3.1.11.2]
  xth (EYD00_25755): exodeoxyribonuclease III [K01142; EC 3.1.11.2]
  EYD00_11890: exodeoxyribonuclease III [K01142; EC 3.1.11.2]
  polA (EYD00_12800): DNA polymerase I [K02335; EC 2.7.7.7]
  recJ (EYD00_05995): single-stranded-DNA-specific exonuclease RecJ [K07462; EC 3.1.-.-]
  ligA (EYD00_08540): NAD-dependent DNA ligase LigA [K01972; EC 6.5.1.2]
